Organism: Methylobacterium radiotolerans JCM 2831. Proteins placed by automatic annotation (unreviewed entries).

Other members. Genes: Mrad2831_3925 (B1LZ57)

Pathway: purine nucleoside salvage (purine metabolism) in Methylobacterium radiotolerans JCM 2831.
